L-valine biosynthesis in Thalassotalea algicola

Class: Amino-acid biosynthesis. Proteins placed by automatic annotation (unreviewed entries).

Sub-pathway: L-valine from pyruvate
Step 1 of 4: acetolactate synthase (EC 2.2.1.6). Genes: ilvN (HII17_13480, A0A7Y0LE27), HII17_16570 (A0A7Y0LH63), HII17_13475 (A0A7Y0Q7U5)
  2 pyruvate + H(+) = (2S)-2-acetolactate + CO2 [RHEA:25249]
Step 2 of 4: ketol-acid reductoisomerase (NADP(+)) (EC 1.1.1.86); ketol-acid reductoisomerase [NAD(P)(+)] (EC 1.1.1.383). Genes: ilvC (HII17_16590, A0A7Y0LFE3)
  (2R)-2,3-dihydroxy-3-methylbutanoate + NADP(+) = (2S)-2-acetolactate + NADPH + H(+) [RHEA:22068]
  (2R,3R)-2,3-dihydroxy-3-methylpentanoate + NADP(+) = (S)-2-ethyl-2-hydroxy-3-oxobutanoate + NADPH + H(+) [RHEA:13493]
Step 3 of 4: dihydroxy-acid dehydratase (EC 4.2.1.9). Genes: ilvD (HII17_16555, A0A7Y0LFA9)
  (2R,3R)-2,3-dihydroxy-3-methylpentanoate = (S)-3-methyl-2-oxopentanoate + H2O [RHEA:27694]
  (2R)-2,3-dihydroxy-3-methylbutanoate = 3-methyl-2-oxobutanoate + H2O [RHEA:24809]
Step 4 of 4: branched-chain-amino-acid transaminase (EC 2.6.1.42). Genes: ilvE (HII17_16560, A0A7Y0LF55)
  L-isoleucine + 2-oxoglutarate = (S)-3-methyl-2-oxopentanoate + L-glutamate [RHEA:24801]
  L-leucine + 2-oxoglutarate = 4-methyl-2-oxopentanoate + L-glutamate [RHEA:18321]
  L-valine + 2-oxoglutarate = 3-methyl-2-oxobutanoate + L-glutamate [RHEA:24813]
